Vancomycin resistance - Dyella telluris
KEGG pathway dtl01502
Organism: Dyella telluris (Prokaryotes > Bacteria > other Gammaproteobacteria > Dyella)
Projected from a reference pathway through KEGG orthologs, so not all of it need apply to this organism.
Class: Human Diseases > Drug resistance: antimicrobial

Genes:
  H8F01_12415: M15 family metallopeptidase [K08641; EC 3.4.13.22]
  H8F01_13145: D-alanine--D-alanine ligase [K01921; EC 6.3.2.4]
  alr (H8F01_15870): alanine racemase [K01775; EC 5.1.1.1]
  H8F01_13120: UDP-N-acetylmuramoyl-tripeptide--D-alanyl-D-alanine ligase [K01929; EC 6.3.2.10]
  H8F01_13125: phospho-N-acetylmuramoyl-pentapeptide-transferase [K01000; EC 2.7.8.13]
  murG (H8F01_13135): undecaprenyldiphospho-muramoylpentapeptide beta-N-acetylglucosaminyltransferase [K02563; EC 2.4.1.227]
